Pathway: Tyrosine metabolism - Achromobacter veterisilvae
KEGG pathway avh00350
Organism: Achromobacter veterisilvae (Prokaryotes > Bacteria > Betaproteobacteria > Achromobacter)
Genes are placed on KEGG's reference pathway by orthology. The organism may not use every step.
Only part of this genome's gene assignments is listed here.
Class: Metabolism > Amino acid metabolism

[Tyrosine degradation, tyrosine => homogentisate (module M00044, partly present)]
1) L-Tyrosine <=> 3-(4-Hydroxyphenyl)pyruvate. L-Tyrosine + 2-Oxoglutarate <=> 3-(4-Hydroxyphenyl)pyruvate + L-Glutamate (R00734, EC 2.6.1.9). Catalysed by histidinol-phosphate aminotransferase: hisC (WHX56_05740), hisC (WHX56_12800), hisC (WHX56_15125).
2) 3-(4-Hydroxyphenyl)pyruvate => Homogentisate. Reaction R02521.
3) Homogentisate => 4-Maleylacetoacetate. Homogentisate + Oxygen <=> 4-Maleylacetoacetate (R02519, EC 1.13.11.5). Catalysed by homogentisate 1,2-dioxygenase: hmgA (WHX56_30350).
4) 4-Maleylacetoacetate <=> 4-Fumarylacetoacetate (R03181, EC 5.2.1.2). Catalysed by maleylacetoacetate isomerase: maiA (WHX56_01515), maiA (WHX56_13130).
5) 4-Fumarylacetoacetate => Acetoacetate + Fumarate. Acetoacetate + Fumarate <=> 4-Fumarylacetoacetate + H2O (R01364, EC 3.7.1.2). Catalysed by fumarylacetoacetase: fahA (WHX56_25785), fahA (WHX56_30355).

[Further reactions]
* 3,4-Dihydroxyphenylacetate <=> 2-Hydroxy-5-carboxymethylmuconate semialdehyde. 3,4-Dihydroxyphenylacetate + Oxygen <=> 2-Hydroxy-5-carboxymethylmuconate semialdehyde (R03303, EC 1.13.11.15). Catalysed by 3,4-dihydroxyphenylacetate 2,3-dioxygenase: hpaD (WHX56_23785).
* 2-Hydroxy-5-carboxymethylmuconate semialdehyde <=> 5-Carboxymethyl-2-hydroxymuconate. 2-Hydroxy-5-carboxymethylmuconate semialdehyde + NAD+ + H2O <=> 5-Carboxymethyl-2-hydroxymuconate + NADH + H+ (R04418, EC 1.2.1.60). Catalysed by 5-carboxymethyl-2-hydroxymuconic-semialdehyde dehydrogenase: hpaE (WHX56_21215).
* 2,5-Dihydroxybenzoate => Maleylpyruvate. 2,5-Dihydroxybenzoate + Oxygen <=> Maleylpyruvate (R02656, EC 1.13.11.4). Catalysed by gentisate 1,2-dioxygenase: WHX56_07140.
* 2-Hydroxyhepta-2,4-dienedioate => 2,4-Dihydroxyhept-2-enedioate. 2-Hydroxyhepta-2,4-dienedioate + H2O <=> 2,4-Dihydroxyhept-2-enedioate (R06897, EC 4.2.1.-). Catalysed by 2-oxo-hept-3-ene-1,7-dioate hydratase: hpaH (WHX56_23800).
* 2,4-Dihydroxyhept-2-enedioate => Succinate semialdehyde. Succinate semialdehyde + Pyruvate <=> 2,4-Dihydroxyhept-2-enedioate (R01647, EC 4.1.2.52). Catalysed by 4-hydroxy-2-oxoheptanedioate aldolase: hpaI (WHX56_23805).
* 2-Oxohept-3-enedioate => 2,4-Dihydroxyhept-2-enedioate. 2-Oxohept-3-enedioate + H2O <=> 2,4-Dihydroxyhept-2-enedioate (R04132, EC 4.2.1.-). Catalysed by 2-oxo-hept-3-ene-1,7-dioate hydratase: hpaH.
* 3,4-Dihydroxyphenylethyleneglycol <=> 3,4-Dihydroxymandelaldehyde. 3,4-Dihydroxyphenylethyleneglycol + NAD+ <=> 3,4-Dihydroxymandelaldehyde + NADH + H+ (R04880, EC 1.1.1.1). Catalysed by S-(hydroxymethyl)glutathione dehydrogenase / alcohol dehydrogenase: WHX56_06290; alcohol dehydrogenase, propanol-preferring: adhP (WHX56_27700).
